RNA biosynthesis > RNA polymerase III-dependent transcription > TFIIIc transcription factor complex > promotor-binding component TFC3
Cenchrus purpureus, MapMan bin assignment (PLAZA 5.0)

Identifier: 15.4.4.3
Parent bin: RNA biosynthesis > RNA polymerase III-dependent transcription > TFIIIc transcription factor complex

Genes assigned to this bin (6):
- GWHGAORA024581
- GWHGAORA065207
- GWHGAORA045664
- GWHGAORA030705
- GWHGAORA059961
- GWHGAORA043869
